GDP-L-fucose biosynthesis via de novo pathway in Achromobacter spanius

Class: Nucleotide-sugar biosynthesis. Proteins placed by automatic annotation (unreviewed entries).

Sub-pathway: GDP-L-fucose from GDP-alpha-D-mannose
Step 2 of 2: GDP-L-fucose synthase (EC 1.1.1.271). Genes: fcl (CLM73_18635, A0A2S0IA99)
  GDP-beta-L-fucose + NADP(+) = GDP-4-dehydro-alpha-D-rhamnose + NADPH + H(+) [RHEA:18885]
